EMBL GEMs Deinococcus peraridilitoris DSM 19664: Carbohydrates and related molecules
Organism: Deinococcus peraridilitoris DSM 19664
11 reactions and 9 genes.
The model file names no subsystems; reactions are grouped by the subsystem or pathway that their identifiers have in BiGG, VMH, KEGG or MetaCyc, so a group may be only a fragment of its pathway.

1. Aldehyde dehydrogenase  propanal  NAD
   H2O + Nicotinamide adenine dinucleotide + Propanal => 2 H+ + Nicotinamide adenine dinucleotide - reduced + Propionate (n-C3:0)  (cytosol)
   Genes: WP_015234737.1

2. Aldehyde dehydrogenase  aminoacetaldehyde  NAD
   H2O + Nicotinamide adenine dinucleotide + Aminoacetaldehyde => Glycine + H+ + Nicotinamide adenine dinucleotide - reduced  (cytosol)
   Genes: WP_015234737.1

3. Aldehyde dehydrogenase  hexanal  NAD, EC 1.2.1.3, 1.2.1.36, 1.2.1.48
   H2O + Nicotinamide adenine dinucleotide + Hexanal => 2 H+ + Hexanoate (n-C6:0) + Nicotinamide adenine dinucleotide - reduced  (cytosol)
   Genes: WP_015234737.1

4. FORAMD, EC 3.5.1.49
   H2O + Formamide => Formate + Ammonium  (cytosol)
   Genes: WP_015234315.1

5. Glyoxalate carboligase, EC 4.1.1.47
   2 Glyoxylate + H+ => CO2 + 2 Hydroxy 3 oxopropanoate  (cytosol)
   Genes: WP_015231205.1

6. 2 hydroxy 3 oxopropionate reductase  NAD, EC 1.1.1, 1.1.1.60
   (R)-Glycerate + Nicotinamide adenine dinucleotide <=> H+ + Nicotinamide adenine dinucleotide - reduced + 2 Hydroxy 3 oxopropanoate  (cytosol)

7. Gluconokinase, EC 2.7.1.12
   ATP + D Gluconate => 6-Phospho-D-gluconate + ADP + H+  (cytosol)
   Genes: WP_085931731.1

8. Alpha N arabinofuranosidase
   3 H2O + Alpha L Arabinan => 3 L-Arabinose  (extracellular space)
   Genes: WP_015234647.1 or WP_015234655.1

9. Maltodextrin glucosidase  dextrin
   2 H2O + Dextrin => 2 D-Glucose  (cytosol)
   Genes: WP_015236517.1

10. B phosphoglucomutase, EC 5.4.2.6
   Beta D glucose 6 phosphate <=> Beta D Glucose 1 phosphate  (cytosol)
   Genes: WP_015237379.1

11. Tartrate decarboxylase, EC 4.1.1.73
   H+ + L-tartrate => CO2 + (R)-Glycerate  (cytosol)
   Genes: WP_015234744.1